Coenzyme A biosynthesis in Fluoribacter dumoffii

Class: Cofactor biosynthesis. Proteins placed by automatic annotation (unreviewed entries).

Sub-pathway: CoA from (R)-pantothenate
Step 1 of 5: pantothenate kinase (EC 2.7.1.33). Genes: coaX (NCTC11370_00873, A0A377G7U1)
  (R)-pantothenate + ATP = (R)-4'-phosphopantothenate + ADP + H(+) [RHEA:16373]
Step 3 of 5: phosphopantothenoylcysteine decarboxylase (EC 4.1.1.36); phosphopantothenate--cysteine ligase (CTP) (EC 6.3.2.5). Genes: coaBC (NCTC11370_00387, A0A377G6G6)
  N-[(R)-4-phosphopantothenoyl]-L-cysteine + H(+) = (R)-4'-phosphopantetheine + CO2 [RHEA:16793]
  (R)-4'-phosphopantothenate + L-cysteine + CTP = N-[(R)-4-phosphopantothenoyl]-L-cysteine + CMP + diphosphate + H(+) [RHEA:19397]
Step 4 of 5: pantetheine-phosphate adenylyltransferase (EC 2.7.7.3). Genes: coaD (NCTC11370_00349, A0A377G667)
  (R)-4'-phosphopantetheine + ATP + H(+) = 3'-dephospho-CoA + diphosphate [RHEA:19801]
Step 5 of 5: dephospho-CoA kinase (EC 2.7.1.24). Genes: coaE (NCTC11370_01590, A0A377G9P8)
  3'-dephospho-CoA + ATP = ADP + CoA + H(+) [RHEA:18245]
